A KEGG organism pathway
Organism: Prionailurus viverrinus (fishing cat) (Eukaryotes > Animals > Mammals > Carnivora)
Projected from a reference pathway through KEGG orthologs, so not all of it need apply to this organism.

[Interactions and regulation (reference wiring, genes placed by orthology)]
NFS1 activates TST/MPST.
TST/MPST activates MOCS3.
CTU1 activates CTU2.
NFS1 activates MOCS3.
URM1 activates MOCS3.
MOCS2 binds MOCS3.

[Genes]
TST (125170029): thiosulfate sulfurtransferase isoform X1 [K01011; EC 2.8.1.1, 2.8.1.2]
MPST (125170030): 3-mercaptopyruvate sulfurtransferase isoform X1 [K01011; EC 2.8.1.1, 2.8.1.2]
MOCS2 (125146708): molybdopterin synthase catalytic subunit [K03635; EC 2.8.1.12]
NFS1 (125162491): cysteine desulfurase [K04487; EC 2.8.1.7]
MOCS3 (125162581): adenylyltransferase and sulfurtransferase [K11996; EC 2.7.7.80, 2.8.1.11]
URM1 (125150264): ubiquitin related modifier 1 [K12161]
CTU1 (125152378): cytoplasmic tRNA 2-thiolation protein 1 [K14168; EC 2.7.7.-]
CTU2 (125158817): cytoplasmic tRNA 2-thiolation protein 2 [K14169]

Name of this pathway: Sulfur relay system - Prionailurus viverrinus (fishing cat)
KEGG pathway pviv04122
Class: Genetic Information Processing > Folding, sorting and degradation
